# Polr1g
Organism: Mus musculus (translated from human by orthology)
Identifier: Q76KJ5
Protein name: DNA-directed RNA polymerase I subunit RPA34

Regulation collected from pathway and interaction resources:
- Atm (Serine-protein kinase ATM) acts on Polr1g [SPIKE; PMID 17525332, 20068231]
- Cdk1 (Cyclin-dependent kinase 1) acts on Polr1g [HPRD, PhosphoSite, iPTMnet, phosphoELM; PMID 25114211]
- Prkdc (DNA-dependent protein kinase catalytic subunit) acts on Polr1g [SPIKE; PMID 20068231]
- Ar (Androgen receptor) regulates transcription of Polr1g [HTRIdb; PMID 20610535]
- Foxp3 (Forkhead box protein P3) regulates transcription of Polr1g [HTRIdb; PMID 20554955]
- Binding partners, no direction known: Nfkbib [CancerCellMap, HPRD, SPIKE; PMID 14743216, 17145710]; Polr1a [HINT, Lit-BM-17; PMID 15226435, 26496610, 19214185]; Polr1e [HINT, HPRD, Lit-BM-17; PMID 15226435, 34671025, 34887565, 35271311, 36271492]; Ubtf [BioGRID, HPRD; PMID 9426281]